Organism: Rattus norvegicus

Receptors in cell-cell communication lists:
1. Il10rb: listed by ConnectomeDB2025; inferred from the human pair; PMID 20061404
2. Il20ra: listed by ConnectomeDB2025; inferred from the human pair; PMID 11564763, 11706020, 12351624, 20061404
3. Il20rb: listed by ConnectomeDB2025; inferred from the human pair; PMID 11564763, 11706020, 12351624, 20061404
4. Il22ra1: listed by ConnectomeDB2025; inferred from the human pair; PMID 11564763, 11706020, 12351624

Ligand: Il24
Protein name: Interleukin-24